Organism: Bradyrhizobium cajani. Proteins placed by automatic annotation (unreviewed entries).

Sub-pathway: (R)-lactate from methylglyoxal
Step 2 of 2: hydroxyacylglutathione hydrolase (EC 3.1.2.6). Genes: gloB (GPL20_25875, A0A844TIC5)
  an S-(2-hydroxyacyl)glutathione + H2O = a 2-hydroxy carboxylate + glutathione + H(+) [RHEA:21864]

Pathway: methylglyoxal degradation (secondary metabolite metabolism) in Bradyrhizobium cajani.
